MapMan bin: Protein biosynthesis > organelle machinery > plastidial ribosome > large ribosomal subunit proteome > component psRPL13
Species: Schrenkiella parvula
Database: MapMan bin assignment (PLAZA 5.0)
Identifier: 17.7.2.1.11
Parent bin: Protein biosynthesis > organelle machinery > plastidial ribosome > large ribosomal subunit proteome

Genes assigned to this bin (1):
- Sp5g33720
